Organism: Thermocrinis minervae. Proteins placed by automatic annotation (unreviewed entries).

Sub-pathway: 2-oxobutanoate from pyruvate
Step 1 of 3: (R)-citramalate synthase (EC 2.3.3.21). Genes: SAMN05444391_1280 (A0A1M6T325)
  pyruvate + acetyl-CoA + H2O = (3R)-citramalate + CoA + H(+) [RHEA:19045]

Sub-pathway: L-isoleucine from 2-oxobutanoate
Step 1 of 4: acetolactate synthase (EC 2.2.1.6). Genes: SAMN05444391_1150 (A0A1M6SSI2), SAMN05444391_1149 (A0A1M6SSU8)
  2 pyruvate + H(+) = (2S)-2-acetolactate + CO2 [RHEA:25249]
Step 2 of 4: ketol-acid reductoisomerase (NADP(+)) (EC 1.1.1.86); ketol-acid reductoisomerase [NAD(P)(+)] (EC 1.1.1.383). Genes: ilvC (SAMN05444391_0769, A0A1M6RU97)
  (2R)-2,3-dihydroxy-3-methylbutanoate + NADP(+) = (2S)-2-acetolactate + NADPH + H(+) [RHEA:22068]
  (2R,3R)-2,3-dihydroxy-3-methylpentanoate + NADP(+) = (S)-2-ethyl-2-hydroxy-3-oxobutanoate + NADPH + H(+) [RHEA:13493]
Step 3 of 4: dihydroxy-acid dehydratase (EC 4.2.1.9). Genes: ilvD (SAMN05444391_1117, A0A1M6SPY9)
  (2R,3R)-2,3-dihydroxy-3-methylpentanoate = (S)-3-methyl-2-oxopentanoate + H2O [RHEA:27694]
  (2R)-2,3-dihydroxy-3-methylbutanoate = 3-methyl-2-oxobutanoate + H2O [RHEA:24809]
Step 4 of 4: branched-chain-amino-acid transaminase (EC 2.6.1.42). Genes: ilvE (SAMN05444391_0217, A0A1M6QFN6)
  L-isoleucine + 2-oxoglutarate = (S)-3-methyl-2-oxopentanoate + L-glutamate [RHEA:24801]
  L-leucine + 2-oxoglutarate = 4-methyl-2-oxopentanoate + L-glutamate [RHEA:18321]
  L-valine + 2-oxoglutarate = 3-methyl-2-oxobutanoate + L-glutamate [RHEA:24813]

Pathway: L-isoleucine biosynthesis (amino-acid biosynthesis) in Thermocrinis minervae.
